One subsystem of EMBL GEMs Hyphomonas jannaschiana VP2, a genome-scale metabolic model of Hyphomonas jannaschiana VP2: 3 reactions and 2 genes.
The model file names no subsystems; reactions are grouped by the subsystem or pathway that their identifiers have in BiGG, VMH, KEGG or MetaCyc, so a group may be only a fragment of its pathway.

1. Glycerate kinase, EC 2.7.1.31
   ATP + (R)-Glycerate → 3-Phospho-D-glycerate + ADP + H+  (cytosol)
   Genes: WP_051597588.1

2. Glycolate dehydrogenase (NAD), EC 1.1.1.79
   Glyoxylate + H+ + Nicotinamide adenine dinucleotide - reduced → Glycolate + Nicotinamide adenine dinucleotide  (cytosol)
   Genes: WP_051597422.1

3. Glycolate dehydrogenase (NADP), EC 1.1.1.79
   Glyoxylate + H+ + Nicotinamide adenine dinucleotide phosphate - reduced → Glycolate + Nicotinamide adenine dinucleotide phosphate  (cytosol)
   Genes: WP_051597422.1

Genes: WP_051597588.1, WP_051597422.1

Subsystem: Glyoxylate Metabolism